S-adenosyl-L-methionine biosynthesis in Sphaerochaeta pleomorpha str. Grapes

Class: Amino-acid biosynthesis. Proteins placed by automatic annotation (unreviewed entries).

Sub-pathway: S-adenosyl-L-methionine from L-methionine
Step 1 of 1: methionine adenosyltransferase (EC 2.5.1.6). Genes: metK (SpiGrapes_1911, G8QYS8)
  L-methionine + ATP + H2O = S-adenosyl-L-methionine + phosphate + diphosphate [RHEA:21080]

Not placed at a step:
Other members. Genes: SpiGrapes_2840 (G8QWL9)
